Organism: Secundilactobacillus malefermentans CBA3618, genome GCF_008033155.1 (Bacilli); 7 of 12 orthologous groups of one pathway present.

- ArgD, Acetylornithine aminotransferase (COG0160; EC 2.6.1.11): FGL90_RS06640 (WP_010620150.1, 445 aa)
- ArgE, Acetylornithine deacetylase (COG0624; EC 3.5.1.16): FGL90_RS00540 (WP_147656458.1, 467 aa), FGL90_RS04905 (WP_010618978.1, 380 aa), FGL90_RS05335 (WP_010620410.1, 452 aa), FGL90_RS05425 (WP_010620392.1, 446 aa), FGL90_RS05595 (WP_147657253.1, 384 aa), FGL90_RS05600 (WP_010620358.1, 381 aa)
- CarA, Carbamoylphosphate synthase small subunit (COG0505; EC 6.3.5.5): FGL90_RS08250 (WP_010620666.1, 348 aa), FGL90_RS09440 (WP_010619825.1, 357 aa)
- CarB, Carbamoylphosphate synthase large subunit (COG0458; EC 6.3.5.5): FGL90_RS09435 (WP_147657820.1, 845 aa)
- ArgF, Ornithine carbamoyltransferase (COG0078; EC 2.1.3.3): FGL90_RS00915 (WP_010620091.1, 342 aa), FGL90_RS03785 (WP_147656931.1, 332 aa)
- ArgG, Argininosuccinate synthase (COG0137; EC 6.3.4.5): FGL90_RS00660 (WP_010620044.1, 432 aa)
- ArgH, Argininosuccinate lyase (COG0165; EC 4.3.2.1): FGL90_RS00655 (WP_147656475.1, 459 aa)
Not found in this genome: ArgA (COG1246), ArgJ (COG1364), ArgB (COG0548), ArgC (COG0002), ArgD (COG4992)

Pathway or system: Arginine biosynthesis.
